L-cysteine biosynthesis in Saccharomonospora xinjiangensis XJ-54

Class: Amino-acid biosynthesis. Proteins placed by automatic annotation (unreviewed entries).

Sub-pathway: L-cysteine from L-homocysteine and L-serine
Step 1 of 2: cystathionine beta-synthase (EC 4.2.1.22). Genes: SacxiDRAFT_2957 (I0V4W6)
  L-homocysteine + L-serine = L,L-cystathionine + H2O [RHEA:10112]
